Biotin biosynthesis in Vibrio azureus NBRC 104587

Class: Cofactor biosynthesis. Proteins placed by automatic annotation (unreviewed entries).

Sub-pathway: 7,8-diaminononanoate from 8-amino-7-oxononanoate (SAM route)
Step 1 of 1: adenosylmethionine--8-amino-7-oxononanoate transaminase (EC 2.6.1.62). Genes: bioA (VAZ01S_029_00060, U3A6V0)
  (8S)-8-amino-7-oxononanoate + S-adenosyl-L-methionine = S-adenosyl-4-methylsulfanyl-2-oxobutanoate + (7R,8S)-7,8-diammoniononanoate [RHEA:16861]

Sub-pathway: biotin from 7,8-diaminononanoate
Step 1 of 2: dethiobiotin synthase (EC 6.3.3.3). Genes: bioD (VAZ01S_029_00020, U3AR33)
  (7R,8S)-7,8-diammoniononanoate + CO2 + ATP = (4R,5S)-dethiobiotin + ADP + phosphate + 3 H(+) [RHEA:15805]
Step 2 of 2: biotin synthase (EC 2.8.1.6). Genes: bioB (VAZ01S_029_00050, U3APN5)
  (4R,5S)-dethiobiotin + (sulfur carrier)-SH + 2 reduced [2Fe-2S]-[ferredoxin] + 2 S-adenosyl-L-methionine = (sulfur carrier)-H + biotin + 2 5'-deoxyadenosine + 2 L-methionine + 2 oxidized [2Fe-2S]-[ferredoxin] [RHEA:22060]

Not placed at a step:
Member: malonyl-[acyl-carrier protein] O-methyltransferase (EC 2.1.1.197). Genes: bioC (VAZ01S_029_00030, U3CBJ4)
  malonyl-[ACP] + S-adenosyl-L-methionine = malonyl-[ACP] methyl ester + S-adenosyl-L-homocysteine [RHEA:17105]
Member: 8-amino-7-oxononanoate synthase (EC 2.3.1.47). Genes: bioF (VAZ01S_029_00040, U3C2Q5)
  6-carboxyhexanoyl-[ACP] + L-alanine + H(+) = (8S)-8-amino-7-oxononanoate + holo-[ACP] + CO2 [RHEA:42288]
Member: pimeloyl-[acyl-carrier protein] methyl ester esterase (EC 3.1.1.85). Genes: bioH (VAZ01S_028_00360, U3AQX6)
  6-carboxyhexanoyl-[ACP] methyl ester + H2O = 6-carboxyhexanoyl-[ACP] + methanol + H(+) [RHEA:42700]
